Pathway: Other glycan degradation - Brevipalpus obovatus
KEGG pathway bobo00511
Organism: Brevipalpus obovatus (Eukaryotes > Animals > other Arthropods > Chelicerates)
Projected from a reference pathway through KEGG orthologs, so not all of it need apply to this organism.
Only part of this genome's gene assignments is listed here.
Class: Metabolism > Glycan biosynthesis and metabolism

Genes:
  Fuca (141849385): alpha-L-fucosidase [K01206; EC 3.2.1.51]
